# Protein homeostasis > protein quality control > ER Quality Control (ERQC) machinery > BiP chaperone system > ERdj3B-BiP-SDF2 chaperone complex

Organism: Chlamydomonas reinhardtii
Source: MapMan bin assignment (PLAZA 5.0)

Protein homeostasis > protein quality control > ER Quality Control (ERQC) machinery > BiP chaperone system > ERdj3B-BiP-SDF2 chaperone complex > chaperone component BiP (1):
CHLRE_16g677000v5

Protein homeostasis > protein quality control > ER Quality Control (ERQC) machinery > BiP chaperone system > ERdj3B-BiP-SDF2 chaperone complex > co-chaperone component ERdj3a (1):
CHLRE_07g320150v5

Protein homeostasis > protein quality control > ER Quality Control (ERQC) machinery > BiP chaperone system > ERdj3B-BiP-SDF2 chaperone complex > component SDF2 (1):
- CHLRE_13g571750v5 (uncharacterized protein)

Identifier: 19.1.1.2.1
Parent bin: Protein homeostasis > protein quality control > ER Quality Control (ERQC) machinery > BiP chaperone system
Child terms with annotated genes: Protein homeostasis > protein quality control > ER Quality Control (ERQC) machinery > BiP chaperone system > ERdj3B-BiP-SDF2 chaperone complex > chaperone component BiP (1); Protein homeostasis > protein quality control > ER Quality Control (ERQC) machinery > BiP chaperone system > ERdj3B-BiP-SDF2 chaperone complex > co-chaperone component ERdj3a (1); Protein homeostasis > protein quality control > ER Quality Control (ERQC) machinery > BiP chaperone system > ERdj3B-BiP-SDF2 chaperone complex > component SDF2 (1)
